Organism: Planotetraspora silvatica. Proteins placed by automatic annotation (unreviewed entries).

Sub-pathway: 4-amino-2-methyl-5-diphosphomethylpyrimidine from 5-amino-1-(5-phospho-D-ribosyl)imidazole
Step 2 of 3: hydroxymethylpyrimidine kinase (EC 2.7.1.49); phosphooxymethylpyrimidine kinase (EC 2.7.4.7). Genes: thiD (Psi02_40230, A0A8J3XNL8)
  4-amino-5-hydroxymethyl-2-methylpyrimidine + ATP = 4-amino-2-methyl-5-(phosphooxymethyl)pyrimidine + ADP + H(+) [RHEA:23096]
  4-amino-2-methyl-5-(phosphooxymethyl)pyrimidine + ATP = 4-amino-2-methyl-5-(diphosphooxymethyl)pyrimidine + ADP [RHEA:19893]

Sub-pathway: thiamine phosphate from 4-amino-2-methyl-5-diphosphomethylpyrimidine and 4-methyl-5-(2-phosphoethyl)-thiazole
Step 1 of 1: thiamine phosphate synthase (EC 2.5.1.3). Genes: thiE (Psi02_02730, A0A8J3XJW2)
  2-[(2R,5Z)-2-carboxy-4-methylthiazol-5(2H)-ylidene]ethyl phosphate + 4-amino-2-methyl-5-(diphosphooxymethyl)pyrimidine + 2 H(+) = thiamine phosphate + CO2 + diphosphate [RHEA:47844]
  2-(2-carboxy-4-methylthiazol-5-yl)ethyl phosphate + 4-amino-2-methyl-5-(diphosphooxymethyl)pyrimidine + 2 H(+) = thiamine phosphate + CO2 + diphosphate [RHEA:47848]
  4-methyl-5-(2-phosphooxyethyl)-thiazole + 4-amino-2-methyl-5-(diphosphooxymethyl)pyrimidine + H(+) = thiamine phosphate + diphosphate [RHEA:22328]

Sub-pathway: thiamine diphosphate from thiamine phosphate
Step 1 of 1: thiamine-phosphate kinase (EC 2.7.4.16). Genes: thiL (Psi02_40210, A0A8J3UM84)
  thiamine phosphate + ATP = thiamine diphosphate + ADP [RHEA:15913]

Not placed at a step:
Member: glycine oxidase (EC 1.4.3.19). Genes: thiO_1 (Psi02_02760, A0A8J3XJ51)
  glycine + O2 + H2O = glyoxylate + H2O2 + NH4(+) [RHEA:11532]
Member: tRNA uracil 4-sulfurtransferase (EC 2.8.1.4). Genes: thiI (Psi02_02930, A0A8J3UE59)
  [ThiI sulfur-carrier protein]-S-sulfanyl-L-cysteine + a uridine in tRNA + 2 reduced [2Fe-2S]-[ferredoxin] + ATP + H(+) = [ThiI sulfur-carrier protein]-L-cysteine + a 4-thiouridine in tRNA + 2 oxidized [2Fe-2S]-[ferredoxin] + AMP + diphosphate [RHEA:24176]
  [ThiS sulfur-carrier protein]-C-terminal Gly-Gly-AMP + S-sulfanyl-L-cysteinyl-[cysteine desulfurase] + AH2 = [ThiS sulfur-carrier protein]-C-terminal-Gly-aminoethanethioate + L-cysteinyl-[cysteine desulfurase] + A + AMP + 2 H(+) [RHEA:43340]
Member: thiazole synthase (EC 2.8.1.10). Genes: thiG (Psi02_02780, A0A8J3UE47)
  [ThiS sulfur-carrier protein]-C-terminal-Gly-aminoethanethioate + 2-iminoacetate + 1-deoxy-D-xylulose 5-phosphate = [ThiS sulfur-carrier protein]-C-terminal Gly-Gly + 2-[(2R,5Z)-2-carboxy-4-methylthiazol-5(2H)-ylidene]ethyl phosphate + 2 H2O + H(+) [RHEA:26297]
Member: aminopyrimidine aminohydrolase (EC 3.5.99.2). Genes: Psi02_12080 (A0A8J3UFU0), Psi02_33970 (A0A8J3UKL6)
  4-amino-5-aminomethyl-2-methylpyrimidine + H2O = 4-amino-5-hydroxymethyl-2-methylpyrimidine + NH4(+) [RHEA:31799]
  thiamine + H2O = 5-(2-hydroxyethyl)-4-methylthiazole + 4-amino-5-hydroxymethyl-2-methylpyrimidine + H(+) [RHEA:17509]

Pathway: thiamine diphosphate biosynthesis (cofactor biosynthesis) in Planotetraspora silvatica.
